One subsystem of AGORA2 Bacteroides pectinophilus ATCC 43243, a genome-scale metabolic model of Bacteroides pectinophilus ATCC 43243, version 2.01: 89 reactions and 9 genes.

reaction | equation | compartment | EC | gene rule | PMID
3-oxoacyl-[acyl-carrier-protein] synthase (n-C10:0) | proton + Malonyl-[acyl-carrier protein] + Octanoyl-ACP (n-C8:0ACP) -> 3-Oxodecanoyl-[acyl-carrier protein] + acyl carrier protein + Carbon dioxide | cytosol | 2.3.1.41 | 483218.5.peg.2065 and 483218.5.peg.2070 | -
3-oxoacyl-[acyl-carrier-protein] reductase (n-C10:0) | 3-Oxodecanoyl-[acyl-carrier protein] + proton + Nicotinamide adenine dinucleotide phosphate - reduced <-> (R)-3-Hydroxydecanoyl-[acyl-carrier protein] + Nicotinamide adenine dinucleotide phosphate | cytosol | 1.1.1.100 | 483218.5.peg.2066 or 483218.5.peg.2915 or 483218.5.peg.481 | -
3-hydroxyacyl-[acyl-carrier-protein] dehydratase (n-C10:0) | (R)-3-Hydroxydecanoyl-[acyl-carrier protein] -> Water + trans-Dec-2-enoyl-[acyl-carrier protein] | cytosol | 4.2.1.59 | 483218.5.peg.2063 | -
10-methyl-undecanoyl-ACPmalonyl-[acyl-carrier-protein] C-acyltransferase (decarboxylating) | 10-methyl-undecanoyl-ACP + proton + Malonyl-[acyl-carrier protein] -> 12-methyl-3-oxo-tridecanoyl-ACP + acyl carrier protein + Carbon dioxide | cytosol | 2.3.1.41 | 483218.5.peg.2065 and 483218.5.peg.2070 | -
12-methyl-3-oxo-tridecanoyl-ACPNADP+ oxidoreductase | 12-methyl-3-oxo-tridecanoyl-ACP + proton + Nicotinamide adenine dinucleotide phosphate - reduced <-> 12-methyl-3-hydroxy-tridecanoyl-ACP + Nicotinamide adenine dinucleotide phosphate | cytosol | 1.1.1.100 | 483218.5.peg.2066 or 483218.5.peg.2915 or 483218.5.peg.481 | -
12-methyl-3-hydroxy-tridecanoyl-ACP hydro-lyase | 12-methyl-3-hydroxy-tridecanoyl-ACP -> 12-methyl-trans-tridec-2-enoyl-ACP + Water | cytosol | 4.2.1.59 | 483218.5.peg.2063 | -
10-methyl-dodecanoyl-ACPmalonyl-[acyl-carrier-protein] C-acyltransferase (decarboxylating) | 10-methyl-dodecanoyl-ACP + proton + Malonyl-[acyl-carrier protein] -> 12-methyl-3-oxo-tetra-decanoyl-ACP + acyl carrier protein + Carbon dioxide | cytosol | 2.3.1.41 | 483218.5.peg.2065 and 483218.5.peg.2070 | -
12-methyl-3-oxo-tetra-decanoyl-ACPNADP+ oxidoreductase | 12-methyl-3-oxo-tetra-decanoyl-ACP + proton + Nicotinamide adenine dinucleotide phosphate - reduced <-> 12-methyl-3-hydroxy-tetra-decanoyl-ACP + Nicotinamide adenine dinucleotide phosphate | cytosol | 1.1.1.100 | 483218.5.peg.2066 or 483218.5.peg.2915 or 483218.5.peg.481 | -
12-methyl-3-hydroxy-tetra-decanoyl-ACP hydro-lyase | 12-methyl-3-hydroxy-tetra-decanoyl-ACP -> 12-methyl-trans-tetra-dec-2-enoyl-ACP + Water | cytosol | 4.2.1.59 | 483218.5.peg.2063 | -
11-methyl-dodecanoyl-ACPmalonyl-[acyl-carrier-protein] C-acyltransferase (decarboxylating) | 11-methyl-dodecanoyl-ACP + proton + Malonyl-[acyl-carrier protein] -> 13-methyl-3-oxo-tetra-decanoyl-ACP + acyl carrier protein + Carbon dioxide | cytosol | 2.3.1.41 | 483218.5.peg.2065 and 483218.5.peg.2070 | -
13-methyl-3-oxo-tetra-decanoyl-ACPNADP+ oxidoreductase | 13-methyl-3-oxo-tetra-decanoyl-ACP + proton + Nicotinamide adenine dinucleotide phosphate - reduced <-> 13-methyl-3-hydroxy-tetra-decanoyl-ACP + Nicotinamide adenine dinucleotide phosphate | cytosol | 1.1.1.100 | 483218.5.peg.2066 or 483218.5.peg.2915 or 483218.5.peg.481 | -
13-methyl-3-hydroxy-tetra-decanoyl-ACP hydro-lyase | 13-methyl-3-hydroxy-tetra-decanoyl-ACP -> 13-methyl-trans-tetra-dec-2-enoyl-ACP + Water | cytosol | 4.2.1.59 | 483218.5.peg.2063 | -
3-oxoacyl-[acyl-carrier-protein] synthase (n-C12:0) | Decanoyl-ACP (n-C10:0ACP) + proton + Malonyl-[acyl-carrier protein] -> 3-Oxododecanoyl-[acyl-carrier protein] + acyl carrier protein + Carbon dioxide | cytosol | 2.3.1.41 | 483218.5.peg.2065 and 483218.5.peg.2070 | -
3-oxoacyl-[acyl-carrier-protein] reductase (n-C12:0) | 3-Oxododecanoyl-[acyl-carrier protein] + proton + Nicotinamide adenine dinucleotide phosphate - reduced <-> (R)-3-Hydroxydodecanoyl-[acyl-carrier protein] + Nicotinamide adenine dinucleotide phosphate | cytosol | 1.1.1.100 | 483218.5.peg.2066 or 483218.5.peg.2915 or 483218.5.peg.481 | -
3-hydroxyacyl-[acyl-carrier-protein] dehydratase (n-C12:0) | (R)-3-Hydroxydodecanoyl-[acyl-carrier protein] -> Water + trans-Dodec-2-enoyl-[acyl-carrier protein] | cytosol | 4.2.1.59 | 483218.5.peg.2063 | -
12-methyl-tridecanoyl-ACPmalonyl-[acyl-carrier-protein] C-acyltransferase (decarboxylating) | 12-methyl-tridecanoyl-ACP + proton + Malonyl-[acyl-carrier protein] -> 14-methyl-3-oxo-pentadecanoyl-ACP + acyl carrier protein + Carbon dioxide | cytosol | 2.3.1.41 | 483218.5.peg.2065 and 483218.5.peg.2070 | -
14-methyl-3-oxo-pentadecanoyl-ACPNADP+ oxidoreductase | 14-methyl-3-oxo-pentadecanoyl-ACP + proton + Nicotinamide adenine dinucleotide phosphate - reduced <-> 14-methyl-3-hydroxy-pentadecanoyl-ACP + Nicotinamide adenine dinucleotide phosphate | cytosol | 1.1.1.100 | 483218.5.peg.2066 or 483218.5.peg.2915 or 483218.5.peg.481 | -
14-methyl-3-hydroxy-pentadecanoyl-ACP hydro-lyase | 14-methyl-3-hydroxy-pentadecanoyl-ACP -> 14-methyl-trans-pentadec-2-enoyl-ACP + Water | cytosol | 4.2.1.59 | 483218.5.peg.2063 | -
12-methyl-tetra-decanoyl-ACPmalonyl-[acyl-carrier-protein] C-acyltransferase (decarboxylating) | 12-methyl-tetra-decanoyl-ACP + proton + Malonyl-[acyl-carrier protein] -> 14-methyl-3-oxo-hexa-decanoyl-ACP + acyl carrier protein + Carbon dioxide | cytosol | 2.3.1.41 | 483218.5.peg.2065 and 483218.5.peg.2070 | -
14-methyl-3-oxo-hexa-decanoyl-ACPNADP+ oxidoreductase | 14-methyl-3-oxo-hexa-decanoyl-ACP + proton + Nicotinamide adenine dinucleotide phosphate - reduced <-> 14-methyl-3-hydroxy-hexa-decanoyl-ACP + Nicotinamide adenine dinucleotide phosphate | cytosol | 1.1.1.100 | 483218.5.peg.2066 or 483218.5.peg.2915 or 483218.5.peg.481 | -
14-methyl-3-hydroxy-hexa-decanoyl-ACP hydro-lyase | 14-methyl-3-hydroxy-hexa-decanoyl-ACP -> 14-methyl-trans-hexa-dec-2-enoyl-ACP + Water | cytosol | 4.2.1.59 | 483218.5.peg.2063 | -
13-methyl-tetra-decanoyl-ACPmalonyl-[acyl-carrier-protein] C-acyltransferase (decarboxylating) | 13-methyl-tetra-decanoyl-ACP + proton + Malonyl-[acyl-carrier protein] -> 15-methyl-3-oxo-hexa-decanoyl-ACP + acyl carrier protein + Carbon dioxide | cytosol | 2.3.1.41 | 483218.5.peg.2065 and 483218.5.peg.2070 | -
15-methyl-3-oxo-hexa-decanoyl-ACPNADP+ oxidoreductase | 15-methyl-3-oxo-hexa-decanoyl-ACP + proton + Nicotinamide adenine dinucleotide phosphate - reduced <-> 15-methyl-3-hydroxy-hexa-decanoyl-ACP + Nicotinamide adenine dinucleotide phosphate | cytosol | 1.1.1.100 | 483218.5.peg.2066 or 483218.5.peg.2915 or 483218.5.peg.481 | -
15-methyl-3-hydroxy-hexa-decanoyl-ACP hydro-lyase | 15-methyl-3-hydroxy-hexa-decanoyl-ACP -> 15-methyl-trans-hexa-dec-2-enoyl-ACP + Water | cytosol | 4.2.1.59 | 483218.5.peg.2063 | -
3-oxoacyl-[acyl-carrier-protein] synthase (n-C14:0) | Dodecanoyl-ACP (n-C12:0ACP) + proton + Malonyl-[acyl-carrier protein] -> 3-Oxotetradecanoyl-[acyl-carrier protein] + acyl carrier protein + Carbon dioxide | cytosol | 2.3.1.41 | 483218.5.peg.2065 and 483218.5.peg.2070 | -
3-oxoacyl-[acyl-carrier-protein] reductase (n-C14:0) | 3-Oxotetradecanoyl-[acyl-carrier protein] + proton + Nicotinamide adenine dinucleotide phosphate - reduced <-> (R)-3-Hydroxytetradecanoyl-[acyl-carrier protein] + Nicotinamide adenine dinucleotide phosphate | cytosol | 1.1.1.100 | 483218.5.peg.2066 or 483218.5.peg.2915 or 483218.5.peg.481 | -
3-hydroxyacyl-[acyl-carrier-protein] dehydratase (n-C14:0) | (R)-3-Hydroxytetradecanoyl-[acyl-carrier protein] -> Water + trans-Tetradec-2-enoyl-[acyl-carrier protein] | cytosol | 4.2.1.59 | 483218.5.peg.2063 | -
3-oxoacyl-[acyl-carrier-protein] synthase (n-C16:0) | proton + Malonyl-[acyl-carrier protein] + Myristoyl-ACP (n-C14:0ACP) -> 3-Oxohexadecanoyl-[acyl-carrier protein] + acyl carrier protein + Carbon dioxide | cytosol | 2.3.1.41 | 483218.5.peg.2065 and 483218.5.peg.2070 | -
3-oxoacyl-[acyl-carrier-protein] reductase (n-C16:0) | 3-Oxohexadecanoyl-[acyl-carrier protein] + proton + Nicotinamide adenine dinucleotide phosphate - reduced <-> R-3-hydroxypalmitoyl-[acyl-carrier protein] + Nicotinamide adenine dinucleotide phosphate | cytosol | 1.1.1.100 | 483218.5.peg.2066 or 483218.5.peg.2915 or 483218.5.peg.481 | -
3-hydroxyacyl-[acyl-carrier-protein] dehydratase (n-C16:0) | R-3-hydroxypalmitoyl-[acyl-carrier protein] -> Water + trans-Hexadec-2-enoyl-[acyl-carrier protein] | cytosol | 4.2.1.59 | 483218.5.peg.2063 | -
3-oxoacyl-[acyl-carrier-protein] synthase (n-C18:0) | proton + Malonyl-[acyl-carrier protein] + Palmitoyl-ACP (n-C16:0ACP) -> 3-Oxooctadecanoyl-[acyl-carrier protein] + acyl carrier protein + Carbon dioxide | cytosol | 2.3.1.41 | 483218.5.peg.2065 and 483218.5.peg.2070 | -
3-oxoacyl-[acyl-carrier-protein] reductase (n-C18:0) | 3-Oxooctadecanoyl-[acyl-carrier protein] + proton + Nicotinamide adenine dinucleotide phosphate - reduced <-> (R)-3-Hydroxyoctadecanoyl-[acyl-carrier protein] + Nicotinamide adenine dinucleotide phosphate | cytosol | 1.1.1.100 | 483218.5.peg.2066 or 483218.5.peg.2915 or 483218.5.peg.481 | -
3-hydroxyacyl-[acyl-carrier-protein] dehydratase (n-C18:0) | (R)-3-Hydroxyoctadecanoyl-[acyl-carrier protein] -> Water + trans-octadec-2-enoyl-[acyl-carrier protein] | cytosol | 4.2.1.59 | 483218.5.peg.2063 | -
2-methylpropionyl-ACPmalonyl-[acyl-carrier-protein] C-acyltransferase (decarboxylating) | 2-methylpropionyl-ACP,isobutyryl-ACP + proton + Malonyl-[acyl-carrier protein] -> 4-methyl-3-oxo-pentanoyl-ACP + acyl carrier protein + Carbon dioxide | cytosol | 2.3.1.41 | 483218.5.peg.2065 and 483218.5.peg.2070 | -
4-methyl-3-oxo-pentanoyl-ACPNADP+ oxidoreductase | 4-methyl-3-oxo-pentanoyl-ACP + proton + Nicotinamide adenine dinucleotide phosphate - reduced <-> 4-methyl-3-hydroxy-pentanoyl-ACP + Nicotinamide adenine dinucleotide phosphate | cytosol | 1.1.1.100 | 483218.5.peg.2066 or 483218.5.peg.2915 or 483218.5.peg.481 | -
4-methyl-3-hydroxy-pentanoyl-ACP hydro-lyase | 4-methyl-3-hydroxy-pentanoyl-ACP -> 4-methyl-trans-pent-2-enoyl-ACP + Water | cytosol | 4.2.1.59 | 483218.5.peg.2063 | -
3-methylbutanoyl-ACPmalonyl-[acyl-carrier-protein] C-acyltransferase (decarboxylating) | 3-methylbutanoyl-ACP,isovaleryl-ACP + proton + Malonyl-[acyl-carrier protein] -> 5-methyl-3-oxo-hexanoyl-ACP + acyl carrier protein + Carbon dioxide | cytosol | 2.3.1.41 | 483218.5.peg.2065 and 483218.5.peg.2070 | -
5-methyl-3-oxo-hexanoyl-ACPNADP+ oxidoreductase | 5-methyl-3-oxo-hexanoyl-ACP + proton + Nicotinamide adenine dinucleotide phosphate - reduced <-> 5-methyl-3-hydroxy-hexanoyl-ACP + Nicotinamide adenine dinucleotide phosphate | cytosol | 1.1.1.100 | 483218.5.peg.2066 or 483218.5.peg.2915 or 483218.5.peg.481 | -
5-methyl-3-hydroxy-hexanoyl-ACP hydro-lyase | 5-methyl-3-hydroxy-hexanoyl-ACP -> 5-methyl-trans-hex-2-enoyl-ACP + Water | cytosol | 4.2.1.59 | 483218.5.peg.2063 | -
4-methyl-3-oxo-hexanoyl-ACPmalonyl-[acyl-carrier-protein] C-acyltransferase (decarboxylating) | 2-methylbutanoyl-ACP,2-methylbutyryl-ACP + proton + Malonyl-[acyl-carrier protein] -> 4-methyl-3-oxo-hexanoyl-ACP + acyl carrier protein + Carbon dioxide | cytosol | 2.3.1.41 | 483218.5.peg.2065 and 483218.5.peg.2070 | -
4-methyl-3-oxo-hexanoyl-ACPNADP+ oxidoreductase | 4-methyl-3-oxo-hexanoyl-ACP + proton + Nicotinamide adenine dinucleotide phosphate - reduced <-> 4-methyl-3-hydroxy-hexanoyl-ACP + Nicotinamide adenine dinucleotide phosphate | cytosol | 1.1.1.100 | 483218.5.peg.2066 or 483218.5.peg.2915 or 483218.5.peg.481 | -
4-methyl-3-hydroxy-hexanoyl-ACP hydro-lyase | 4-methyl-3-hydroxy-hexanoyl-ACP -> 4-methyl-trans-hex-2-enoyl-ACP + Water | cytosol | 4.2.1.59 | 483218.5.peg.2063 | -
4-methyl-pentanoyl-ACPmalonyl-[acyl-carrier-protein] C-acyltransferase (decarboxylating) | 4-methyl-pentanoyl-ACP + proton + Malonyl-[acyl-carrier protein] -> 6-methyl-3-oxo-heptanoyl-ACP + acyl carrier protein + Carbon dioxide | cytosol | 2.3.1.41 | 483218.5.peg.2065 and 483218.5.peg.2070 | -
6-methyl-3-oxo-heptanoyl-ACPNADP+ oxidoreductase | 6-methyl-3-oxo-heptanoyl-ACP + proton + Nicotinamide adenine dinucleotide phosphate - reduced <-> 6-methyl-3-hydroxy-heptanoyl-ACP + Nicotinamide adenine dinucleotide phosphate | cytosol | 1.1.1.100 | 483218.5.peg.2066 or 483218.5.peg.2915 or 483218.5.peg.481 | -
6-methyl-3-hydroxy-heptanoyl-ACP hydro-lyase | 6-methyl-3-hydroxy-heptanoyl-ACP -> 6-methyl-trans-hept-2-enoyl-ACP + Water | cytosol | 4.2.1.59 | 483218.5.peg.2063 | -
4-methyl-hexanoyl-ACPmalonyl-[acyl-carrier-protein] C-acyltransferase (decarboxylating) | 4-methyl-hexanoyl-ACP + proton + Malonyl-[acyl-carrier protein] -> 6-methyl-3-oxo-octanoyl-ACP + acyl carrier protein + Carbon dioxide | cytosol | 2.3.1.41 | 483218.5.peg.2065 and 483218.5.peg.2070 | -
6-methyl-3-oxo-octanoyl-ACPNADP+ oxidoreductase | 6-methyl-3-oxo-octanoyl-ACP + proton + Nicotinamide adenine dinucleotide phosphate - reduced <-> 6-methyl-3-hydroxy-octanoyl-ACP + Nicotinamide adenine dinucleotide phosphate | cytosol | 1.1.1.100 | 483218.5.peg.2066 or 483218.5.peg.2915 or 483218.5.peg.481 | -
6-methyl-3-hydroxy-octanoyl-ACP hydro-lyase | 6-methyl-3-hydroxy-octanoyl-ACP -> 6-methyl-trans-oct-2-enoyl-ACP + Water | cytosol | 4.2.1.59 | 483218.5.peg.2063 | -
5-methyl-hexanoyl-ACPmalonyl-[acyl-carrier-protein] C-acyltransferase (decarboxylating) | 5-methyl-hexanoyl-ACP + proton + Malonyl-[acyl-carrier protein] -> 7-methyl-3-oxo-octanoyl-ACP + acyl carrier protein + Carbon dioxide | cytosol | 2.3.1.41 | 483218.5.peg.2065 and 483218.5.peg.2070 | -
7-methyl-3-oxo-octanoyl-ACPNADP+ oxidoreductase | 7-methyl-3-oxo-octanoyl-ACP + proton + Nicotinamide adenine dinucleotide phosphate - reduced <-> 7-methyl-3-hydroxy-octanoyl-ACP + Nicotinamide adenine dinucleotide phosphate | cytosol | 1.1.1.100 | 483218.5.peg.2066 or 483218.5.peg.2915 or 483218.5.peg.481 | -
7-methyl-3-hydroxy-octanoyl-ACP hydro-lyase | 7-methyl-3-hydroxy-octanoyl-ACP -> 7-methyl-trans-oct-2-enoyl-ACP + Water | cytosol | 4.2.1.59 | 483218.5.peg.2063 | -
3-oxoacyl-[acyl-carrier-protein] synthase (n-C6:0) | Butyryl-ACP (n-C4:0ACP) + proton + Malonyl-[acyl-carrier protein] -> 3-Oxohexanoyl-[acyl-carrier protein] + acyl carrier protein + Carbon dioxide | cytosol | 2.3.1.41 | 483218.5.peg.2065 and 483218.5.peg.2070 | -
3-oxoacyl-[acyl-carrier-protein] reductase (n-C6:0) | 3-Oxohexanoyl-[acyl-carrier protein] + proton + Nicotinamide adenine dinucleotide phosphate - reduced <-> (R)-3-Hydroxyhexanoyl-[acyl-carrier protein] + Nicotinamide adenine dinucleotide phosphate | cytosol | 1.1.1.100 | 483218.5.peg.2066 or 483218.5.peg.2915 or 483218.5.peg.481 | -
3-hydroxyacyl-[acyl-carrier-protein] dehydratase (n-C6:0) | (R)-3-Hydroxyhexanoyl-[acyl-carrier protein] -> Water + trans-Hex-2-enoyl-[acyl-carrier protein] | cytosol | 4.2.1.59 | 483218.5.peg.2063 | -
6-methyl-heptanoyl-ACPmalonyl-[acyl-carrier-protein] C-acyltransferase (decarboxylating) | 6-methyl-heptanoyl-ACP + proton + Malonyl-[acyl-carrier protein] -> 8-methyl-3-oxo-nonanoyl-ACP + acyl carrier protein + Carbon dioxide | cytosol | 2.3.1.41 | 483218.5.peg.2065 and 483218.5.peg.2070 | -
8-methyl-3-oxo-nonanoyl-ACPNADP+ oxidoreductase | 8-methyl-3-oxo-nonanoyl-ACP + proton + Nicotinamide adenine dinucleotide phosphate - reduced <-> 8-methyl-3-hydroxy-nonanoyl-ACP + Nicotinamide adenine dinucleotide phosphate | cytosol | 1.1.1.100 | 483218.5.peg.2066 or 483218.5.peg.2915 or 483218.5.peg.481 | -
8-methyl-3-hydroxy-nonanoyl-ACP hydro-lyase | 8-methyl-3-hydroxy-nonanoyl-ACP -> 8-methyl-trans-non-2-enoyl-ACP + Water | cytosol | 4.2.1.59 | 483218.5.peg.2063 | -
6-methyl-octanoyl-ACPmalonyl-[acyl-carrier-protein] C-acyltransferase (decarboxylating) | 6-methyl-octanoyl-ACP + proton + Malonyl-[acyl-carrier protein] -> 8-methyl-3-oxo-decanoyl-ACP + acyl carrier protein + Carbon dioxide | cytosol | 2.3.1.41 | 483218.5.peg.2065 and 483218.5.peg.2070 | -
8-methyl-3-oxo-decanoyl-ACPNADP+ oxidoreductase | 8-methyl-3-oxo-decanoyl-ACP + proton + Nicotinamide adenine dinucleotide phosphate - reduced <-> 8-methyl-3-hydroxy-decanoyl-ACP + Nicotinamide adenine dinucleotide phosphate | cytosol | 1.1.1.100 | 483218.5.peg.2066 or 483218.5.peg.2915 or 483218.5.peg.481 | -
8-methyl-3-hydroxy-decanoyl-ACP hydro-lyase | 8-methyl-3-hydroxy-decanoyl-ACP -> 8-methyl-trans-dec-2-enoyl-ACP + Water | cytosol | 4.2.1.59 | 483218.5.peg.2063 | -
7-methyl-octanoyl-ACPmalonyl-[acyl-carrier-protein] C-acyltransferase (decarboxylating) | 7-methyl-octanoyl-ACP + proton + Malonyl-[acyl-carrier protein] -> 9-methyl-3-oxo-decanoyl-ACP + acyl carrier protein + Carbon dioxide | cytosol | 2.3.1.41 | 483218.5.peg.2065 and 483218.5.peg.2070 | -
9-methyl-3-oxo-decanoyl-ACPNADP+ oxidoreductase | 9-methyl-3-oxo-decanoyl-ACP + proton + Nicotinamide adenine dinucleotide phosphate - reduced <-> 9-methyl-3-hydroxy-decanoyl-ACP + Nicotinamide adenine dinucleotide phosphate | cytosol | 1.1.1.100 | 483218.5.peg.2066 or 483218.5.peg.2915 or 483218.5.peg.481 | -
9-methyl-3-hydroxy-decanoyl-ACP hydro-lyase | 9-methyl-3-hydroxy-decanoyl-ACP -> 9-methyl-trans-dec-2-enoyl-ACP + Water | cytosol | 4.2.1.59 | 483218.5.peg.2063 | -
3-oxoacyl-[acyl-carrier-protein] synthase (n-C8:0) | proton + Hexanoyl-ACP (n-C6:0ACP) + Malonyl-[acyl-carrier protein] -> 3-Oxooctanoyl-[acyl-carrier protein] + acyl carrier protein + Carbon dioxide | cytosol | 2.3.1.41 | 483218.5.peg.2065 and 483218.5.peg.2070 | -
3-oxoacyl-[acyl-carrier-protein] reductase (n-C8:0) | 3-Oxooctanoyl-[acyl-carrier protein] + proton + Nicotinamide adenine dinucleotide phosphate - reduced <-> (R)-3-Hydroxyoctanoyl-[acyl-carrier protein] + Nicotinamide adenine dinucleotide phosphate | cytosol | 1.1.1.100 | 483218.5.peg.2066 or 483218.5.peg.2915 or 483218.5.peg.481 | -
3-hydroxyacyl-[acyl-carrier-protein] dehydratase (n-C8:0) | (R)-3-Hydroxyoctanoyl-[acyl-carrier protein] -> Water + trans-Oct-2-enoyl-[acyl-carrier protein] | cytosol | 4.2.1.59 | 483218.5.peg.2063 | -
8-methyl-decanoyl-ACPmalonyl-[acyl-carrier-protein] C-acyltransferase (decarboxylating) | 8-methyl-decanoyl-ACP + proton + Malonyl-[acyl-carrier protein] -> 10-methyl-3-oxo-dodecanoyl-ACP + acyl carrier protein + Carbon dioxide | cytosol | 2.3.1.41 | 483218.5.peg.2065 and 483218.5.peg.2070 | -
10-methyl-3-oxo-dodecanoyl-ACPNADP+ oxidoreductase | 10-methyl-3-oxo-dodecanoyl-ACP + proton + Nicotinamide adenine dinucleotide phosphate - reduced <-> 10-methyl-3-hydroxy-dodecanoyl-ACP + Nicotinamide adenine dinucleotide phosphate | cytosol | 1.1.1.100 | 483218.5.peg.2066 or 483218.5.peg.2915 or 483218.5.peg.481 | -
10-methyl-3-hydroxy-dodecanoyl-ACP hydro-lyase | 10-methyl-3-hydroxy-dodecanoyl-ACP -> 10-methyl-trans-dodec-2-enoyl-ACP + Water | cytosol | 4.2.1.59 | 483218.5.peg.2063 | -
8-methyl-nonanoyl-ACPmalonyl-[acyl-carrier-protein] C-acyltransferase (decarboxylating) | 8-methyl-nonanoyl-ACP + proton + Malonyl-[acyl-carrier protein] -> 10-methyl-3-oxo-undecanoyl-ACP + acyl carrier protein + Carbon dioxide | cytosol | 2.3.1.41 | 483218.5.peg.2065 and 483218.5.peg.2070 | -
10-methyl-3-oxo-undecanoyl-ACPNADP+ oxidoreductase | 10-methyl-3-oxo-undecanoyl-ACP + proton + Nicotinamide adenine dinucleotide phosphate - reduced <-> 10-methyl-3-hydroxy-undecanoyl-ACP + Nicotinamide adenine dinucleotide phosphate | cytosol | 1.1.1.100 | 483218.5.peg.2066 or 483218.5.peg.2915 or 483218.5.peg.481 | -
10-methyl-3-hydroxy-undecanoyl-ACP hydro-lyase | 10-methyl-3-hydroxy-undecanoyl-ACP -> 10-methyl-trans-undec-2-enoyl-ACP + Water | cytosol | 4.2.1.59 | 483218.5.peg.2063 | -
9-methyl-decanoyl-ACPmalonyl-[acyl-carrier-protein] C-acyltransferase (decarboxylating) | 9-methyl-decanoyl-ACP + proton + Malonyl-[acyl-carrier protein] -> 11-methyl-3-oxo-dodecanoyl-ACP + acyl carrier protein + Carbon dioxide | cytosol | 2.3.1.41 | 483218.5.peg.2065 and 483218.5.peg.2070 | -
11-methyl-3-oxo-dodecanoyl-ACPNADP+ oxidoreductase | 11-methyl-3-oxo-dodecanoyl-ACP + proton + Nicotinamide adenine dinucleotide phosphate - reduced <-> 11-methyl-3-hydroxy-dodecanoyl-ACP + Nicotinamide adenine dinucleotide phosphate | cytosol | 1.1.1.100 | 483218.5.peg.2066 or 483218.5.peg.2915 or 483218.5.peg.481 | -
11-methyl-3-hydroxy-dodecanoyl-ACP hydro-lyase | 11-methyl-3-hydroxy-dodecanoyl-ACP -> 11-methyl-trans-dodec-2-enoyl-ACP + Water | cytosol | 4.2.1.59 | 483218.5.peg.2063 | -
fatty-acid--CoA ligase (tetradecanoate) | ATP + Coenzyme A + tetradecanoate (n-C14:0) <-> AMP + Diphosphate + Tetradecanoyl-CoA (n-C14:0CoA) | cytosol | - | 483218.5.peg.1636 or 483218.5.peg.2005 or 483218.5.peg.2574 | -
C160 Fatty Acid Activation | ATP + Coenzyme A + Hexadecanoate (n-C16:0) -> AMP + Palmitoyl-CoA (n-C16:0CoA) + Diphosphate | cytosol | 6.2.1.3 | 483218.5.peg.1636 or 483218.5.peg.2005 or 483218.5.peg.2574 | -
Fatty-Acid- Coenzyme A Ligase (Hexadecenoate) | ATP + Coenzyme A + Hexadecenoate (n-C16:1) <-> AMP + Hexadecenoyl-CoA (n-C16:1CoA) + Diphosphate | cytosol | - | 483218.5.peg.1636 or 483218.5.peg.2005 or 483218.5.peg.2574 | -
C180 Fatty Acid Activation | ATP + Coenzyme A + octadecanoate (n-C18:0) -> AMP + Diphosphate + Stearoyl-CoA (n-C18:0CoA) | cytosol | 6.2.1.3 | 483218.5.peg.1636 or 483218.5.peg.2005 or 483218.5.peg.2574 | -
C181 Fatty Acid Activation | ATP + Coenzyme A + octadecenoate (n-C18:1) -> AMP + Octadecenoyl-CoA (n-C18:1CoA) + Diphosphate | cytosol | 6.2.1.3 | 483218.5.peg.1636 or 483218.5.peg.2005 or 483218.5.peg.2574 | -
fatty-acid--CoA ligase (ANTEISO15) | ATP + Coenzyme A + Fatty acid (Anteiso-C15:0) <-> fa4coa,Anteiso-C15:0 CoA Anteisopentadecanoyl-CoA + AMP + Diphosphate | cytosol | 6.2.1.3 | 483218.5.peg.1636 or 483218.5.peg.2005 or 483218.5.peg.2574 | -
fatty-acid--CoA ligase (ANTEISO17) | ATP + Coenzyme A + Fatty acid (Anteiso-C17:0) <-> fa12coa,Anteiso-C17:0 CoA Anteisoheptadecanoyl-CoA + AMP + Diphosphate | cytosol | 6.2.1.3 | 483218.5.peg.1636 or 483218.5.peg.2005 or 483218.5.peg.2574 | -
fatty-acid--CoA ligase (ISO14) | ATP + Coenzyme A + Fatty acid (Iso-C14:0) <-> AMP + fa1coa,Iso-C14:0 CoA Isotetradecanoyl-CoA + Diphosphate | cytosol | 6.2.1.3 | 483218.5.peg.1636 or 483218.5.peg.2005 or 483218.5.peg.2574 | -
fatty-acid--CoA ligase (ISO15) | ATP + Coenzyme A + Fatty acid (Iso-C15:0) <-> AMP + fa3coa,Iso-C15:0 CoA Isopentadecanoyl-CoA + Diphosphate | cytosol | 6.2.1.3 | 483218.5.peg.1636 or 483218.5.peg.2005 or 483218.5.peg.2574 | -
fatty-acid--CoA ligase (ISO16) | ATP + Coenzyme A + Fatty acid (iso-C16:0) <-> AMP + fa6coa,Iso-C16:0 CoA Isohexadecanoyl-CoA + Diphosphate | cytosol | 6.2.1.3 | 483218.5.peg.1636 or 483218.5.peg.2005 or 483218.5.peg.2574 | -
fatty-acid--CoA ligase (ISO17) | ATP + Coenzyme A + Fatty acid (Iso-C17:0) <-> AMP + fa11coa, Iso-C17:0 CoA Isoheptadecanoyl-CoA + Diphosphate | cytosol | 6.2.1.3 | 483218.5.peg.1636 or 483218.5.peg.2005 or 483218.5.peg.2574 | -
beta-ketoacyl-ACP synthase | Acetyl-ACP + proton + Malonyl-[acyl-carrier protein] -> acyl carrier protein + Acetoacetyl-ACP + Carbon dioxide | cytosol | 2.3.1.41 | 483218.5.peg.2065 and 483218.5.peg.2070 | -
3-oxoacyl-[acyl-carrier-protein] reductase (n-C4:0) | Acetoacetyl-ACP + proton + Nicotinamide adenine dinucleotide phosphate - reduced <-> (3R)-3-Hydroxyacyl-[acyl-carrier protein] + Nicotinamide adenine dinucleotide phosphate | cytosol | 1.1.1.100 | 483218.5.peg.2066 or 483218.5.peg.2915 or 483218.5.peg.481 | -
3-hydroxyacyl-[acyl-carrier-protein] dehydratase (n-C4:0) | (3R)-3-Hydroxyacyl-[acyl-carrier protein] -> But-2-enoyl-[acyl-carrier protein] + Water | cytosol | 4.2.1.59 | 483218.5.peg.2063 | -

Subsystem: Fatty acid synthesis